CDP-diacylglycerol biosynthesis in Ornithobacterium rhinotracheale DSM 15997

Class: Phospholipid metabolism. Proteins placed by automatic annotation (unreviewed entries).

Sub-pathway: CDP-diacylglycerol from sn-glycerol 3-phosphate
Step 3 of 3: phosphatidate cytidylyltransferase (EC 2.7.7.41). Genes: Ornrh_2336 (I4A3D1)
  a 1,2-diacyl-sn-glycero-3-phosphate + CTP + H(+) = a CDP-1,2-diacyl-sn-glycerol + diphosphate [RHEA:16229]
